(R,R)-butane-2,3-diol biosynthesis in Umbelopsis vinacea

Class: Polyol metabolism. Proteins placed by automatic annotation (unreviewed entries).

Sub-pathway: (R,R)-butane-2,3-diol from pyruvate
Step 2 of 3: acetolactate decarboxylase (EC 4.1.1.5). Genes: INT44_005599 (A0A8H7PZ91)
  (2S)-2-acetolactate + H(+) = (R)-acetoin + CO2 [RHEA:21580]
